Organism: Micromonospora violae. Proteins placed by automatic annotation (unreviewed entries).

Sub-pathway: S-adenosyl-L-methionine from L-methionine
Step 1 of 1: methionine adenosyltransferase (EC 2.5.1.6). Genes: metK (EV382_0879, A0A4Q7UC06), metK (EV382_5717, A0A4Q7UPD0)
  L-methionine + ATP + H2O = S-adenosyl-L-methionine + phosphate + diphosphate [RHEA:21080]

Pathway: S-adenosyl-L-methionine biosynthesis (amino-acid biosynthesis) in Micromonospora violae.
